# Sobic.002G375400 targets

Organism: Sorghum bicolor
Source: PlantRegMap
Method: promoter motif matches that lie in conserved elements or pass the FunTFBS conservation filter

Targets with a functional binding site (FunTFBS) (130):
Sobic.004G162400, Sobic.004G178100, Sobic.003G280700, Sobic.005G024600, Sobic.004G162500, Sobic.002G131400, Sobic.004G002400, Sobic.008G103300, Sobic.007G078100, Sobic.002G206500, Sobic.007G144100, Sobic.002G095300, Sobic.002G417700, Sobic.009G066600, Sobic.005G009100, Sobic.005G055300, Sobic.002G060200, Sobic.005G110523, Sobic.006G181400, Sobic.007G057201, Sobic.001G017600, Sobic.010G232200, Sobic.002G074200, Sobic.004G129800, Sobic.006G204700,
Sobic.002G419500, Sobic.003G250900, Sobic.005G002400, Sobic.004G082050, Sobic.004G082101, Sobic.009G217900, Sobic.001G366300, Sobic.003G218600, Sobic.003G302100, Sobic.010G265300, Sobic.002G391700, Sobic.002G243300, Sobic.003G281000, Sobic.005G182000, Sobic.005G204500, Sobic.008G094600, Sobic.002G079700, Sobic.005G110526, Sobic.010G163900, Sobic.002G253300, Sobic.002G096800, Sobic.010G167601, Sobic.006G037650, Sobic.005G230300, Sobic.001G015000,
Sobic.003G193700, Sobic.002G032800, Sobic.003G221100, Sobic.010G061100, Sobic.004G144400, Sobic.004G178400, Sobic.004G162600, Sobic.003G430900, Sobic.007G173700, Sobic.001G484100, Sobic.001G440600, Sobic.001G249400, Sobic.003G423000, Sobic.008G028400, Sobic.001G117400, Sobic.006G191400, Sobic.002G286632, Sobic.004G156950, Sobic.008G002400, Sobic.003G259600, Sobic.002G131500, Sobic.010G053100, Sobic.003G409900, Sobic.004G123000, Sobic.001G062900,
Sobic.007G211700, Sobic.002G429700, Sobic.002G335500, Sobic.010G037300, Sobic.005G011000, Sobic.001G262500, Sobic.004G231900, Sobic.007G152701, Sobic.009G119300, Sobic.010G199100, Sobic.005G074400, Sobic.002G293400, Sobic.010G021100, Sobic.002G254700, Sobic.003G350200, Sobic.002G326800, Sobic.009G126700, Sobic.007G018500, Sobic.007G097100, Sobic.004G351300, Sobic.007G162700, Sobic.010G263600, Sobic.005G073101, Sobic.008G106600, Sobic.002G253400,
Sobic.004G294200, Sobic.009G198900, Sobic.003G429500, Sobic.002G300800, Sobic.004G088100, Sobic.010G153466, Sobic.004G104300, Sobic.010G180700, Sobic.010G222900, Sobic.003G183200, Sobic.010G021000, Sobic.008G171700, Sobic.006G257200, Sobic.009G218000, Sobic.010G099600, Sobic.005G162500, Sobic.004G290200, Sobic.001G034100, Sobic.006G102650, Sobic.006G024700, Sobic.004G359600, Sobic.010G239166, Sobic.008G170500, Sobic.007G100500, Sobic.006G022200,
Sobic.007G022000, Sobic.010G113900, Sobic.002G312800, Sobic.008G032600, Sobic.004G261700

Targets with a motif in a conserved element (1175):
Sobic.010G194200, Sobic.005G014700, Sobic.006G217000, Sobic.009G062800, Sobic.002G198801, Sobic.010G263800, Sobic.003G100100, Sobic.006G248000, Sobic.008G098098, Sobic.004G098000, Sobic.009G213150, Sobic.007G028900, Sobic.009G048201, Sobic.008G058100, Sobic.001G322400, Sobic.010G188900, Sobic.003G303600, Sobic.007G209500, Sobic.009G023501, Sobic.007G197450, Sobic.004G251350, Sobic.002G214300, Sobic.001G113500, Sobic.002G056900, Sobic.002G312300,
Sobic.009G222100, Sobic.001G249200, Sobic.006G225200, Sobic.002G043500, Sobic.003G347900, Sobic.003G310600, Sobic.010G184900, Sobic.001G513400, Sobic.005G170000, Sobic.003G034700, Sobic.009G022100, Sobic.002G187900, Sobic.001G108400, Sobic.001G148800, Sobic.003G063300, Sobic.002G137900, Sobic.003G436500, Sobic.006G085100, Sobic.001G315000, Sobic.003G426900, Sobic.006G008400, Sobic.006G231332, Sobic.006G082400, Sobic.003G435800, Sobic.001G509600,
Sobic.008G106000, Sobic.003G101400, Sobic.001G126100, Sobic.004G342400, Sobic.010G206300, Sobic.001G432000, Sobic.004G103800, Sobic.006G154000, Sobic.010G063300, Sobic.009G100050, Sobic.003G343600, Sobic.008G018600, Sobic.003G433750, Sobic.006G095200, Sobic.003G410000, Sobic.001G235700, Sobic.009G167800, Sobic.006G108766, Sobic.009G141800, Sobic.002G409900, Sobic.004G309900, Sobic.001G342900, Sobic.005G118300, Sobic.004G154200, Sobic.006G172900,
Sobic.007G090421, Sobic.009G153300, Sobic.007G143300, Sobic.003G413300, Sobic.006G108900, Sobic.002G258400, Sobic.001G405150, Sobic.002G296300, Sobic.003G378100, Sobic.003G198900, Sobic.009G237500, Sobic.005G191101, Sobic.006G201600, Sobic.003G128300, Sobic.007G168900, Sobic.010G265600, Sobic.002G346900, Sobic.001G515200, Sobic.003G182501, Sobic.007G019400, Sobic.001G358800, Sobic.004G041900, Sobic.010G275001, Sobic.003G416600, Sobic.003G084500,
Sobic.004G024700, Sobic.010G263900, Sobic.001G129300, Sobic.008G064900, Sobic.003G392275, Sobic.006G150500, Sobic.001G230300, Sobic.008G127550, Sobic.004G196600, Sobic.010G054300, Sobic.003G313400, Sobic.006G202100, Sobic.003G397800, Sobic.010G103800, Sobic.003G328200, Sobic.003G179600, Sobic.006G065700, Sobic.001G155200, Sobic.001G511100, Sobic.009G159800, Sobic.001G203500, Sobic.002G223000, Sobic.006G100000, Sobic.010G181000, Sobic.008G135701,
Sobic.002G159000, Sobic.001G500400, Sobic.007G171500, Sobic.002G197500, Sobic.004G128000, Sobic.009G027300, Sobic.001G459900, Sobic.001G495200, Sobic.003G202300, Sobic.004G018200, Sobic.001G534600, Sobic.007G160501, Sobic.001G293400, Sobic.009G049300, Sobic.006G108600, Sobic.004G289400, Sobic.008G176500, Sobic.001G018900, Sobic.002G050450, Sobic.002G145200, Sobic.001G378100, Sobic.004G165900, Sobic.004G267200, Sobic.004G070800, Sobic.004G035300,
Sobic.010G255300, Sobic.004G063500, Sobic.001G039700, Sobic.001G455433, Sobic.005G048600, Sobic.002G270900, Sobic.003G241200, Sobic.003G399700, Sobic.004G307600, Sobic.010G178100, Sobic.008G133500, Sobic.001G213000, Sobic.007G152900, Sobic.006G157700, Sobic.008G057700, Sobic.001G204100, Sobic.005G027400, Sobic.004G163400, Sobic.007G065700, Sobic.003G382300, Sobic.001G030300, Sobic.004G019800, Sobic.003G102100, Sobic.001G059200, Sobic.001G016600,
Sobic.007G083500, Sobic.001G466600, Sobic.006G017000, Sobic.001G221601, Sobic.004G238200, Sobic.004G309800, Sobic.009G184800, Sobic.001G509700, Sobic.007G155400, Sobic.003G352500, Sobic.001G424650, Sobic.010G178050, Sobic.010G089200, Sobic.004G342300, Sobic.006G238900, Sobic.009G012600, Sobic.001G022500, Sobic.001G533000, Sobic.K031800, Sobic.009G238600, Sobic.001G030200, Sobic.010G237650, Sobic.010G045000, Sobic.007G185801, Sobic.003G297500,
Sobic.008G021100, Sobic.005G008600, Sobic.001G178300, Sobic.009G067000, Sobic.007G119800, Sobic.001G022600, Sobic.007G019100, Sobic.010G163200, Sobic.004G261500, Sobic.005G018050, Sobic.003G130000, Sobic.001G459000, Sobic.001G281600, Sobic.001G315800, Sobic.003G012000, Sobic.005G041900, Sobic.010G233100, Sobic.009G080300, Sobic.006G192150, Sobic.010G244800, Sobic.001G239500, Sobic.007G031600, Sobic.002G262400, Sobic.002G419100, Sobic.002G422500,
Sobic.001G411200, Sobic.006G169700, Sobic.004G163300, Sobic.009G105200, Sobic.006G082200, Sobic.003G423600, Sobic.009G127400, Sobic.004G007700, Sobic.010G017900, Sobic.002G353500, Sobic.002G375200, Sobic.007G020000, Sobic.003G404100, Sobic.004G006300, Sobic.006G096600, Sobic.006G022500, Sobic.003G376500, Sobic.002G358600, Sobic.009G212800, Sobic.008G058700, Sobic.010G073800, Sobic.003G358600, Sobic.001G409900, Sobic.002G231200, Sobic.001G402050,
Sobic.001G287400, Sobic.001G072900, Sobic.001G050900, Sobic.003G001400, Sobic.006G024000, Sobic.003G113000, Sobic.008G054500, Sobic.001G149700, Sobic.004G259101, Sobic.003G309700, Sobic.001G258300, Sobic.008G124700, Sobic.002G022200, Sobic.010G111800, Sobic.004G287400, Sobic.009G052200, Sobic.009G233600, Sobic.008G026400, Sobic.004G034400, Sobic.006G266850, Sobic.001G024100, Sobic.009G040600, Sobic.001G481700, Sobic.002G256601, Sobic.001G401000,
Sobic.009G213400, Sobic.006G126800, Sobic.003G353000, Sobic.004G223600, Sobic.008G097700, Sobic.006G081600, Sobic.001G153200, Sobic.003G336700, Sobic.002G296400, Sobic.010G054100, Sobic.009G077400, Sobic.006G200901, Sobic.001G425000, Sobic.001G515700, Sobic.004G111000, Sobic.001G167500, Sobic.002G379800, Sobic.006G276801, Sobic.009G020700, Sobic.006G184700, Sobic.003G145400, Sobic.001G503900, Sobic.010G217900, Sobic.007G048500, Sobic.004G190100,
Sobic.001G129500, Sobic.009G101100, Sobic.001G409100, Sobic.003G056600, Sobic.010G164800, Sobic.003G374150, Sobic.009G213300, Sobic.002G307600, Sobic.007G078000, Sobic.001G074200, Sobic.004G252800, Sobic.006G200100, Sobic.001G322300, Sobic.003G319100, Sobic.003G113400, Sobic.006G041866, Sobic.007G171600, Sobic.003G121700, Sobic.007G140300, Sobic.004G005900, Sobic.003G021900, Sobic.009G228600, Sobic.004G028900, Sobic.004G348600, Sobic.006G280300,
Sobic.007G161600, Sobic.009G080400, Sobic.002G060500, Sobic.008G123200, Sobic.006G108400, Sobic.002G022800, Sobic.006G196900, Sobic.001G203600, Sobic.004G027800, Sobic.006G275600, Sobic.006G125400, Sobic.010G181150, Sobic.002G221900, Sobic.004G323800, Sobic.006G017100, Sobic.003G420000, Sobic.004G027700, Sobic.006G071096, Sobic.006G022700, Sobic.006G208400, Sobic.001G046300, Sobic.001G452000, Sobic.001G055900, Sobic.001G354700, Sobic.009G203766,
Sobic.001G468100, Sobic.003G353100, Sobic.004G275900, Sobic.003G400400, Sobic.009G247300, Sobic.004G037800, Sobic.001G480000, Sobic.009G257600, Sobic.003G245101, Sobic.001G333000, Sobic.006G120200, Sobic.006G258900, Sobic.001G186100, Sobic.008G141000, Sobic.009G028300, Sobic.004G356500, Sobic.001G316900, Sobic.001G503801, Sobic.001G439850, Sobic.001G150700, Sobic.006G175400, Sobic.010G234800, Sobic.010G187600, Sobic.008G186500, Sobic.006G210100,
Sobic.006G270000, Sobic.010G114000, Sobic.006G242401, Sobic.001G192900, Sobic.004G031100, Sobic.004G030100, Sobic.003G074100, Sobic.003G258400, Sobic.003G213000, Sobic.001G134500, Sobic.009G190100, Sobic.004G039200, Sobic.001G421100, Sobic.004G315500, Sobic.007G207400, Sobic.002G255200, Sobic.008G054400, Sobic.006G134800, Sobic.003G198200, Sobic.008G033900, Sobic.002G134200, Sobic.006G131200, Sobic.004G089450, Sobic.007G177300, Sobic.001G355200,
Sobic.009G049400, Sobic.008G016500, Sobic.003G092800, Sobic.006G087100, Sobic.004G203000, Sobic.006G243400, Sobic.003G328500, Sobic.006G072501, Sobic.004G179800, Sobic.003G085000, Sobic.004G293000, Sobic.003G356100, Sobic.001G046100, Sobic.006G109300, Sobic.003G274800, Sobic.002G216700, Sobic.006G211100, Sobic.004G163350, Sobic.001G455800, Sobic.001G432900, Sobic.003G220900, Sobic.004G002350, Sobic.002G092200, Sobic.010G250100, Sobic.003G215700,
Sobic.006G221200, Sobic.003G241700, Sobic.003G257200, Sobic.001G103300, Sobic.003G124300, Sobic.003G375600, Sobic.006G066700, Sobic.003G405700, Sobic.001G010900, Sobic.009G198400, Sobic.002G120100, Sobic.010G243100, Sobic.001G303825, Sobic.002G430800, Sobic.004G301650, Sobic.008G163400, Sobic.001G134300, Sobic.006G140600, Sobic.003G107200, Sobic.003G041100, Sobic.008G008601, Sobic.009G258400, Sobic.004G256900, Sobic.004G163000, Sobic.001G511200,
Sobic.003G231500, Sobic.003G028600, Sobic.004G020000, Sobic.001G085000, Sobic.010G254900, Sobic.001G481300, Sobic.001G391900, Sobic.001G242300, Sobic.010G076400, Sobic.004G270600, Sobic.002G341000, Sobic.005G226500, Sobic.001G226401, Sobic.001G205000, Sobic.010G031400, Sobic.002G366900, Sobic.010G256932, Sobic.006G051300, Sobic.007G036800, Sobic.003G139900, Sobic.002G015950, Sobic.003G274600, Sobic.003G324300, Sobic.001G081300, Sobic.003G033800,
Sobic.001G069300, Sobic.007G019000, Sobic.008G139500, Sobic.006G049100, Sobic.004G335600, Sobic.003G167000, Sobic.001G396400, Sobic.006G074200, Sobic.007G038800, Sobic.005G158300, Sobic.002G429400, Sobic.006G157400, Sobic.003G014300, Sobic.007G026200, Sobic.006G145650, Sobic.005G165900, Sobic.002G427800, Sobic.002G228900, Sobic.002G412300, Sobic.010G003200, Sobic.001G007400, Sobic.003G274700, Sobic.010G166400, Sobic.003G436000, Sobic.006G075100,
Sobic.008G064300, Sobic.010G079500, Sobic.010G045966, Sobic.010G063066, Sobic.009G148700, Sobic.002G158800, Sobic.003G440500, Sobic.002G264000, Sobic.001G144400, Sobic.001G025201, Sobic.004G070100, Sobic.001G397000, Sobic.009G159700, Sobic.002G294600, Sobic.010G186600, Sobic.010G083000, Sobic.005G194000, Sobic.004G317700, Sobic.006G015700, Sobic.010G101300, Sobic.003G028100, Sobic.001G020200, Sobic.003G341100, Sobic.004G333400, Sobic.003G188200,
Sobic.010G091600, Sobic.003G245000, Sobic.006G084100, Sobic.007G053300, Sobic.001G477650, Sobic.010G056100, Sobic.007G225400, Sobic.009G165400, Sobic.006G192900, Sobic.001G434650, Sobic.003G304800, Sobic.006G178000, Sobic.001G520800, Sobic.003G295600, Sobic.001G422432, Sobic.006G235400, Sobic.003G016950, Sobic.002G306300, Sobic.003G303800, Sobic.003G032900, Sobic.009G128901, Sobic.001G011000, Sobic.004G194900, Sobic.005G025100, Sobic.009G124400,
Sobic.001G519700, Sobic.004G228100, Sobic.010G219000, Sobic.006G063600, Sobic.004G213200, Sobic.009G179100, Sobic.001G061000, Sobic.K005300, Sobic.009G010400, Sobic.003G049600, Sobic.010G132300, Sobic.002G406400, Sobic.001G097500, Sobic.001G068700, Sobic.001G467400, Sobic.001G347800, Sobic.004G344700, Sobic.004G285600, Sobic.001G307000, Sobic.004G166900, Sobic.003G138100, Sobic.004G155700, Sobic.003G050900, Sobic.005G032800, Sobic.002G047700,
Sobic.006G218600, Sobic.010G134900, Sobic.003G093700, Sobic.004G035900, Sobic.002G389200, Sobic.001G018800, Sobic.006G148200, Sobic.001G092500, Sobic.009G017500, Sobic.005G089800, Sobic.003G250340, Sobic.009G122600, Sobic.006G152600, Sobic.003G117800, Sobic.006G183800, Sobic.009G095640, Sobic.003G140550, Sobic.001G178500, Sobic.001G129400, Sobic.001G428400, Sobic.003G398600, Sobic.001G388800, Sobic.010G252100, Sobic.001G031200, Sobic.004G306100,
Sobic.003G048600, Sobic.010G193900, Sobic.003G086400, Sobic.006G028200, Sobic.010G103100, Sobic.004G356600, Sobic.004G256600, Sobic.001G122600, Sobic.006G153600, Sobic.010G019000, Sobic.006G172200, Sobic.010G257600, Sobic.001G088300, Sobic.001G457200, Sobic.010G009400, Sobic.010G018800, Sobic.003G058200, Sobic.008G010200, Sobic.009G007800, Sobic.005G026400, Sobic.003G300300, Sobic.003G432500, Sobic.001G286700, Sobic.010G230400, Sobic.003G418733,
Sobic.006G196500, Sobic.006G073200, Sobic.003G103400, Sobic.008G144401, Sobic.003G268200, Sobic.004G030000, Sobic.004G111650, Sobic.003G378000, Sobic.003G113300, Sobic.009G251600, Sobic.002G040550, Sobic.003G190500, Sobic.009G207300, Sobic.007G175400, Sobic.001G290300, Sobic.001G454100, Sobic.006G195900, Sobic.006G042500, Sobic.007G065400, Sobic.006G210900, Sobic.005G031000, Sobic.003G427000, Sobic.005G044300, Sobic.003G295700, Sobic.006G089800,
Sobic.001G434100, Sobic.003G287400, Sobic.003G043200, Sobic.006G213000, Sobic.003G100900, Sobic.001G478700, Sobic.007G137750, Sobic.002G317200, Sobic.010G197000, Sobic.005G212400, Sobic.005G027300, Sobic.006G082700, Sobic.004G293700, Sobic.001G482100, Sobic.003G157000, Sobic.003G204900, Sobic.001G073150, Sobic.002G150700, Sobic.001G544500, Sobic.003G038300, Sobic.006G115100, Sobic.001G109300, Sobic.004G301200, Sobic.009G234400, Sobic.006G275700,
Sobic.003G120050, Sobic.008G088100, Sobic.005G008400, Sobic.006G122200, Sobic.003G236200, Sobic.009G251100, Sobic.003G398500, Sobic.001G053800, Sobic.005G112100, Sobic.006G262501, Sobic.003G289500, Sobic.002G325300, Sobic.001G541601, Sobic.010G183201, Sobic.010G009100, Sobic.003G390300, Sobic.001G374700, Sobic.009G034100, Sobic.007G154500, Sobic.006G247400, Sobic.004G320300, Sobic.006G008600, Sobic.009G243600, Sobic.001G085400, Sobic.001G370500,
Sobic.006G167100, Sobic.004G031501, Sobic.002G015266, Sobic.005G014600, Sobic.001G030500, Sobic.009G029800, Sobic.002G271900, Sobic.002G223900, Sobic.006G122100, Sobic.005G181000, Sobic.003G040100, Sobic.010G262000, Sobic.007G177801, Sobic.010G121300, Sobic.002G234300, Sobic.003G070200, Sobic.005G129501, Sobic.003G296250, Sobic.003G362300, Sobic.009G186400, Sobic.010G073000, Sobic.005G064600, Sobic.007G085000, Sobic.001G113800, Sobic.008G098032,
Sobic.003G275700, Sobic.004G249500, Sobic.002G340900, Sobic.001G088800, Sobic.004G291000, Sobic.006G029700, Sobic.003G291400, Sobic.004G003700, Sobic.006G165100, Sobic.010G083050, Sobic.006G207600, Sobic.010G160500, Sobic.007G089800, Sobic.002G406500, Sobic.003G377900, Sobic.002G182000, Sobic.001G533300, Sobic.004G271700, Sobic.006G208050, Sobic.004G350900, Sobic.001G293200, Sobic.004G262100, Sobic.003G054200, Sobic.004G355101, Sobic.006G157100,
Sobic.006G239000, Sobic.001G097400, Sobic.003G115266, Sobic.001G327300, Sobic.010G185000, Sobic.001G497900, Sobic.004G158600, Sobic.001G031400, Sobic.010G073200, Sobic.006G153300, Sobic.010G093600, Sobic.007G207200, Sobic.001G073400, Sobic.004G018300, Sobic.003G265100, Sobic.007G150700, Sobic.006G131700, Sobic.009G213200, Sobic.001G282300, Sobic.007G090412, Sobic.004G339500, Sobic.003G141500, Sobic.003G367100, Sobic.006G144800, Sobic.003G338966,
Sobic.004G354000, Sobic.009G050100, Sobic.004G212250, Sobic.003G239700, Sobic.010G018900, Sobic.002G387900, Sobic.008G023401, Sobic.004G155800, Sobic.008G165700, Sobic.004G086400, Sobic.006G212900, Sobic.K005400, Sobic.001G526800, Sobic.003G130650, Sobic.010G280000, Sobic.004G334800, Sobic.004G254100, Sobic.003G141100, Sobic.001G496400, Sobic.007G130900, Sobic.003G333800, Sobic.006G221600, Sobic.008G149200, Sobic.003G344501, Sobic.009G072000,
Sobic.006G178100, Sobic.003G150400, Sobic.003G140500, Sobic.006G167200, Sobic.010G228600, Sobic.003G079400, Sobic.006G263800, Sobic.001G384400, Sobic.004G344800, Sobic.009G016201, Sobic.006G221700, Sobic.006G252100, Sobic.005G188200, Sobic.006G198600, Sobic.005G198000, Sobic.001G397100, Sobic.009G068000, Sobic.003G011700, Sobic.004G231501, Sobic.006G267900, Sobic.001G235900, Sobic.001G434600, Sobic.K040200, Sobic.009G113900, Sobic.003G413100,
Sobic.010G099300, Sobic.007G053400, Sobic.001G096900, Sobic.001G402300, Sobic.001G224200, Sobic.001G107300, Sobic.003G051300, Sobic.003G212800, Sobic.001G506066, Sobic.010G145650, Sobic.001G282200, Sobic.001G025000, Sobic.004G127900, Sobic.001G216200, Sobic.003G359200, Sobic.001G081100, Sobic.003G216000, Sobic.007G182600, Sobic.006G115300, Sobic.010G072400, Sobic.001G096400, Sobic.003G030500, Sobic.009G099050, Sobic.001G411100, Sobic.002G368400,
Sobic.002G357400, Sobic.004G057400, Sobic.004G023400, Sobic.010G066400, Sobic.002G004100, Sobic.001G322600, Sobic.003G370300, Sobic.009G157100, Sobic.003G135201, Sobic.004G207700, Sobic.004G010900, Sobic.003G053900, Sobic.003G254800, Sobic.001G353200, Sobic.008G042800, Sobic.003G123100, Sobic.003G315000, Sobic.001G397300, Sobic.002G397600, Sobic.003G390700, Sobic.001G303750, Sobic.001G263000, Sobic.007G153800, Sobic.009G177700, Sobic.005G000300,
Sobic.003G202400, Sobic.003G234900, Sobic.009G024400, Sobic.001G166300, Sobic.001G201900, Sobic.001G250700, Sobic.008G147900, Sobic.003G123600, Sobic.001G429600, Sobic.002G325400, Sobic.009G031000, Sobic.010G032700, Sobic.010G094900, Sobic.001G161700, Sobic.003G251700, Sobic.001G459200, Sobic.002G123000, Sobic.006G210800, Sobic.005G003750, Sobic.003G204750, Sobic.002G080600, Sobic.006G013100, Sobic.001G132000, Sobic.001G088900, Sobic.001G122766,
Sobic.004G265800, Sobic.009G015700, Sobic.009G026101, Sobic.007G091500, Sobic.007G162901, Sobic.002G331800, Sobic.001G243732, Sobic.004G091600, Sobic.003G264300, Sobic.003G442800, Sobic.006G010400, Sobic.003G291000, Sobic.003G279300, Sobic.002G217800, Sobic.008G019700, Sobic.002G099800, Sobic.003G397700, Sobic.001G203900, Sobic.004G193700, Sobic.008G162000, Sobic.010G053600, Sobic.003G309900, Sobic.010G043500, Sobic.003G108100, Sobic.009G238300,
Sobic.006G086800, Sobic.003G414100, Sobic.006G126600, Sobic.006G242500, Sobic.010G217800, Sobic.004G002500, Sobic.004G207600, Sobic.007G154701, Sobic.006G065800, Sobic.009G232500, Sobic.001G409600, Sobic.010G264400, Sobic.001G513200, Sobic.006G057000, Sobic.007G026000, Sobic.001G352700, Sobic.008G062900, Sobic.009G056200, Sobic.005G120400, Sobic.010G073100, Sobic.009G212200, Sobic.002G017000, Sobic.003G379700, Sobic.009G229300, Sobic.002G096501,
Sobic.008G040600, Sobic.003G305900, Sobic.008G113200, Sobic.010G252200, Sobic.004G145500, Sobic.001G302732, Sobic.001G517800, Sobic.009G093900, Sobic.003G038500, Sobic.003G289400, Sobic.002G374200, Sobic.003G328100, Sobic.009G163400, Sobic.008G164600, Sobic.008G090000, Sobic.001G214900, Sobic.001G081400, Sobic.009G045000, Sobic.001G494200, Sobic.010G229075, Sobic.005G154000, Sobic.004G011201, Sobic.006G084201, Sobic.003G176900, Sobic.004G011433,
Sobic.009G135400, Sobic.002G218350, Sobic.008G173400, Sobic.001G413100, Sobic.010G073900, Sobic.007G139400, Sobic.007G119900, Sobic.001G413200, Sobic.003G247400, Sobic.001G421900, Sobic.001G130200, Sobic.006G252532, Sobic.009G225200, Sobic.002G066700, Sobic.010G015000, Sobic.009G044700, Sobic.010G172600, Sobic.004G310700, Sobic.001G424000, Sobic.007G026300, Sobic.003G335300, Sobic.001G074700, Sobic.006G208100, Sobic.002G367200, Sobic.003G085100,
Sobic.006G147700, Sobic.003G212500, Sobic.003G121200, Sobic.004G026400, Sobic.001G380400, Sobic.009G071700, Sobic.010G199300, Sobic.010G127901, Sobic.009G120700, Sobic.001G193100, Sobic.001G237100, Sobic.001G156200, Sobic.003G394000, Sobic.010G249400, Sobic.010G083300, Sobic.002G241400, Sobic.002G130900, Sobic.006G137000, Sobic.006G269400, Sobic.003G173950, Sobic.006G180700, Sobic.002G099700, Sobic.010G280100, Sobic.001G030600, Sobic.006G076400,
Sobic.003G016900, Sobic.003G102500, Sobic.006G066300, Sobic.001G297900, Sobic.001G197100, Sobic.009G004500, Sobic.007G169500, Sobic.001G212800, Sobic.008G043300, Sobic.004G039100, Sobic.006G226300, Sobic.006G021900, Sobic.009G031700, Sobic.009G040800, Sobic.007G160600, Sobic.004G012700, Sobic.002G293300, Sobic.003G061000, Sobic.001G281500, Sobic.001G448500, Sobic.010G087300, Sobic.003G131000, Sobic.001G518500, Sobic.001G029700, Sobic.010G261900,
Sobic.004G057100, Sobic.001G198400, Sobic.001G072800, Sobic.001G374800, Sobic.001G501600, Sobic.006G108200, Sobic.005G110520, Sobic.006G008300, Sobic.009G237400, Sobic.001G169800, Sobic.001G446800, Sobic.003G216232, Sobic.004G325300, Sobic.001G237200, Sobic.003G241600, Sobic.003G217200, Sobic.006G052400, Sobic.003G440700, Sobic.009G127500, Sobic.009G105800, Sobic.006G226000, Sobic.008G026700, Sobic.001G316500, Sobic.008G123600, Sobic.001G102200,
Sobic.003G409600, Sobic.006G156100, Sobic.003G377300, Sobic.001G293000, Sobic.003G412700, Sobic.003G362200, Sobic.009G187500, Sobic.010G258600, Sobic.001G297000, Sobic.006G182900, Sobic.009G223300, Sobic.009G235200, Sobic.008G098800, Sobic.003G326900, Sobic.010G277900, Sobic.008G000600, Sobic.003G063400, Sobic.003G416700, Sobic.002G242700, Sobic.006G073800, Sobic.005G040200, Sobic.004G351800, Sobic.007G224500, Sobic.002G294700, Sobic.003G127200,
Sobic.003G445300, Sobic.009G116766, Sobic.009G226800, Sobic.001G380300, Sobic.001G109900, Sobic.007G013200, Sobic.001G310100, Sobic.002G365500, Sobic.003G128200, Sobic.001G436200, Sobic.003G104100, Sobic.009G004400, Sobic.004G352600, Sobic.009G251200, Sobic.008G103500, Sobic.007G037100, Sobic.003G421201, Sobic.009G232400, Sobic.003G040500, Sobic.006G088820, Sobic.005G021000, Sobic.004G284700, Sobic.003G271900, Sobic.006G107600, Sobic.009G001200,
Sobic.010G278300, Sobic.002G246200, Sobic.009G230100, Sobic.006G135800, Sobic.009G228500, Sobic.003G440800, Sobic.009G096100, Sobic.006G115400, Sobic.001G076300, Sobic.003G440001, Sobic.009G070000, Sobic.003G271201, Sobic.010G027700, Sobic.009G212300, Sobic.002G268600, Sobic.003G028200, Sobic.010G147100, Sobic.006G072201, Sobic.010G115400, Sobic.009G137700, Sobic.010G052900, Sobic.003G428500, Sobic.010G173100, Sobic.002G380500, Sobic.006G232500,
Sobic.010G226300, Sobic.004G198900, Sobic.001G126200, Sobic.003G304700, Sobic.001G377800, Sobic.001G282700, Sobic.001G530350, Sobic.001G080200, Sobic.008G054600, Sobic.003G049500, Sobic.004G155100, Sobic.005G169800, Sobic.008G018300, Sobic.002G414700, Sobic.010G019400, Sobic.001G346900, Sobic.001G531400, Sobic.006G106600, Sobic.004G034700, Sobic.010G243200, Sobic.007G220900, Sobic.010G091500, Sobic.001G059800, Sobic.001G517200, Sobic.006G273900
